2219225.11 (emmamglass/ProbioticsAndWomensHealth): Synthesis and degradation of ketone bodies
Organism: Pseudomonas asiatica
3 reactions and 6 genes.
The model file names no subsystems; reactions are grouped by the subsystem or pathway that their identifiers have in BiGG, VMH, KEGG or MetaCyc, so a group may be only a fragment of its pathway.
The model names genes by KEGG entries, such as ppuh:B479_15080. These are probably homologs, not this organism's own genes.

- HMG-CoA -> Acetoacetate + Acetyl-CoA in the cytosol. Hydroxymethylglutaryl Coenzyme A Lyase (EC 4.1.3.4), encoded by ppuh:B479_15080.
- (R)-3-Hydroxybutanoate + NAD <-> NADH + H+ + Acetoacetate in the cytosol. 3-Hydroxybutanoate:Nad+ Oxidoreductase, Glyoxysome (EC 1.1.1.30), encoded by ppuh:B479_12065 or ppuh:B479_12720.
- Acetoacetate + Succinyl-CoA <-> Succinate + Acetoacetyl-CoA in the cytosol. Succinyl-Coa:Acetoacetate Coa-Transferase (EC 2.8.3.5), encoded by bfv:C628_06315 or ppuh:B479_13690 or ppuh:B479_13685.